Organism: Steinernema carpocapsae. Proteins placed by automatic annotation (unreviewed entries).

Member: glycine hydroxymethyltransferase (EC 2.1.2.1). Genes: L596_023764 (A0A4U5MEP7)
  (6R)-5,10-methylene-5,6,7,8-tetrahydrofolate + glycine + H2O = (6S)-5,6,7,8-tetrahydrofolate + L-serine [RHEA:15481]
Member: methylenetetrahydrofolate reductase (NADPH) (EC 1.5.1.53); methylenetetrahydrofolate reductase [NAD(P)H] (EC 1.5.1.20). Genes: L596_002044 (A0A4U8UN12)
  (6S)-5-methyl-5,6,7,8-tetrahydrofolate + NADP(+) = (6R)-5,10-methylene-5,6,7,8-tetrahydrofolate + NADPH + H(+) [RHEA:19817]
Member: methenyltetrahydrofolate cyclohydrolase (EC 3.5.4.9); formate--tetrahydrofolate ligase (EC 6.3.4.3). Genes: L596_003305 (A0A4U8UTR7)
  (6R)-5,10-methenyltetrahydrofolate + H2O = (6R)-10-formyltetrahydrofolate + H(+) [RHEA:23700]
  (6S)-5,6,7,8-tetrahydrofolate + formate + ATP = (6R)-10-formyltetrahydrofolate + ADP + phosphate [RHEA:20221]
Other members. Genes: L596_022549 (A0A4U5MLZ2)

Pathway: tetrahydrofolate interconversion (one-carbon metabolism) in Steinernema carpocapsae.
